Organism: Kytococcus aerolatus. Proteins placed by automatic annotation (unreviewed entries).

Sub-pathway: L-kynurenine from L-tryptophan
Step 1 of 2: tryptophan 2,3-dioxygenase (EC 1.13.11.11). Genes: kynA (SAMN05445756_1100, A0A212TED1)
  L-tryptophan + O2 = N-formyl-L-kynurenine [RHEA:24536]

Pathway: L-tryptophan degradation via kynurenine pathway (amino-acid degradation) in Kytococcus aerolatus.
